Peptidoglycan recycling in Granulicella arctica

Class: Cell wall biogenesis. Proteins placed by automatic annotation (unreviewed entries).

Member: anhydro-N-acetylmuramic acid kinase (EC 2.7.1.170). Genes: anmK (HDF17_003077, A0A7Y9TM38)
  1,6-anhydro-N-acetyl-beta-muramate + ATP + H2O = N-acetyl-D-muramate 6-phosphate + ADP + H(+) [RHEA:24952]
